Protein lipoylation via endogenous pathway in Nonlabens arenilitoris

Class: Protein modification. Proteins placed by automatic annotation (unreviewed entries).

Sub-pathway: protein N(6)-(lipoyl)lysine from octanoyl-[acyl-carrier-protein]
Step 1 of 2: lipoyl(octanoyl) transferase (EC 2.3.1.181). Genes: lipB (BST92_09475, A0A2S7UB24)
  octanoyl-[ACP] + L-lysyl-[protein] = N(6)-octanoyl-L-lysyl-[protein] + holo-[ACP] + H(+) [RHEA:17665]
Step 2 of 2: lipoyl synthase (EC 2.8.1.8). Genes: lipA (BST92_02455, A0A2S7U8D9)
  [[Fe-S] cluster scaffold protein carrying a second [4Fe-4S](2+) cluster] + N(6)-octanoyl-L-lysyl-[protein] + 2 oxidized [2Fe-2S]-[ferredoxin] + 2 S-adenosyl-L-methionine + 4 H(+) = [[Fe-S] cluster scaffold protein] + N(6)-[(R)-dihydrolipoyl]-L-lysyl-[protein] + 4 Fe(3+) + 2 hydrogen sulfide + 2 5'-deoxyadenosine + 2 L-methionine + 2 reduced [2Fe-2S]-[ferredoxin] [RHEA:16585]
